Organism: Secale cereale
Source: MapMan bin assignment (PLAZA 5.0)

Genes assigned to this bin (1):
- GWHGASIY008046

MapMan bin: Protein homeostasis > ubiquitin-proteasome system > ubiquitin-fold protein conjugation > ubiquitin conjugation (ubiquitylation) > ubiquitin-ligase E3 activities > RING-domain E3 ligase activities > E3 ubiquitin ligase (FLY)
Identifier: 19.2.2.1.4.3.8
Parent bin: Protein homeostasis > ubiquitin-proteasome system > ubiquitin-fold protein conjugation > ubiquitin conjugation (ubiquitylation) > ubiquitin-ligase E3 activities > RING-domain E3 ligase activities
